Reactions with no subsystem in Prosthecomicrobium hirschii 16
Subsystem of EMBL GEMs Prosthecomicrobium hirschii 16, a genome-scale metabolic model of Prosthecomicrobium hirschii 16. It holds 15 reactions and 15 genes.

- NAD+ + 1-Propanol <-> H+ + NADH + Propanal in the cytosol. Alcohol dehydrogenase (propanol) (EC 1.1.1.202), encoded by WP_054359753.1 or WP_054360565.1.
- Arsenate + Reduced thioredoxin -> Arsenite + H2O + Oxidized thioredoxin in the cytosol. Arsenate reductase (thioredoxin) (EC 1.20.4.4), encoded by WP_054362243.1.
- (S)-3-Hydroxydodecanoyl-CoA <-> H2O + Trans Dodec 2 enoyl CoA in the cytosol. 3 hydroxyacyl CoA dehydratase  3 hydroxydodecanoyl CoA, encoded by WP_054360987.1.
- Glutaredoxin (oxidized) + 2 Reduced glutathione -> Glutaredoxin (reduced) + Oxidized glutathione in the cytosol. Glutaredoxin reductase (EC 1.8.4.2), encoded by WP_054360185.1 or WP_054361513.1.
- 2 Reduced glutathione + S-Sulfo-L-cysteine <-> L-Cysteine + Oxidized glutathione + H+ + Sulfite in the cytosol. SCYSSL, no gene assigned.
- 0.000215957 10-Formyltetrahydrofolate + 0.497466 L-Alanine + 0.000215957 S-Adenosyl-L-methionine + 0.286451 L-Arginine + 0.233442 L-Asparagine + 0.233442 L-Aspartate + 52.4155 ATP + 0.00504062 Calcium + 0.00504062 Chloride + 0.000557809 CoA + 9.68419e-05 Co2+ + 0.129292 CTP + 0.000686609 Cu2+ + 0.0886878 L-Cysteine + 0.0253397 DATP + 0.0261638 DCTP + 0.0261638 DGTP + 0.0253397 DTTP + 0.000215957 FAD + 0.00650293 Fe2+ + 0.00756142 Fe3+ + 0.254849 L-Glutamine + 0.254849 L-Glutamate + 0.59329 Glycine + 0.208303 GTP + 47.0666 H2O + 0.0917461 L-Histidine + 0.281354 L-Isoleucine + 0.189029 Potassium + 0.436303 L-Leucine + 0.332324 L-Lysine + 0.148832 L-Methionine + 0.00840103 Magnesium + 0.000215957 5,10-Methylenetetrahydrofolate + 0.000669178 Mn2+ + 9.68419e-05 Menaquinol 8 + 0.00177318 NAD+ + 0.000432883 NADP+ + 0.179414 L-Phenylalanine + 0.214074 L-Proline + 0.000215957 Pyridoxal 5'-phosphate + 0.000215957 Riboflavin + 0.208977 L-Serine + 0.004201 Sulfate + 0.000215957 5,6,7,8-Tetrahydrofolate + 0.000215957 Thiamine diphosphate + 0.245675 L-Threonine + 0.0550478 L-Tryptophan + 0.133541 L-Tyrosine + 0.0968419 Undecaprenyl-diphospho-N-acetylmuramoyl-(N-acetylglucosamine)-L-ala-D-glu-meso-2,6-diaminopimeloyl-D-ala-D-ala + 0.139553 UTP + 0.409798 L-Valine + 0.000330231 Zinc -> 52.2462 ADP + 52.2462 H+ + 52.242 Phosphate + 0.749462 Diphosphate in the cytosol. Biomass reaction, no gene assigned.
- Acetoacetyl-CoA + H+ + NADH <-> NAD+ + S 3 Hydroxybutyryl CoA in the cytosol. 3 hydroxyacyl CoA dehydrogenase  acetoacetyl CoA, encoded by WP_054358154.1 or WP_054360050.1.
- S 3 Hydroxybutyryl CoA <-> Crotonoyl-CoA + H2O in the cytosol. 3 hydroxyacyl CoA dehydratase  3 hydroxybutanoyl CoA, encoded by WP_054360987.1.
- 4-Hydroxy-2-oxopentanoate -> Acetaldehyde + Pyruvate in the cytosol. HOPNTAL3 (EC 4.1.3.39), no gene assigned.
- 5-Formamido-1-(5-phospho-D-ribosyl)imidazole-4-carboxamide -> H2O + IMP in the cytosol. IMP cyclohydrolase (EC 3.5.4.10), encoded by WP_054359807.1.
- Nicotinate D-ribonucleotide + Diphosphate <-> H+ + Nicotinate + 5-Phospho-alpha-D-ribose 1-diphosphate in the cytosol. Nicotinate phosphoribosyltransferase, encoded by WP_054358728.1.
- H+ + NADH + O2 -> Hydrogen peroxide + NAD+ in the cytosol. NADH oxidase (EC 1.6.3.3), encoded by WP_054357774.1 and WP_054358868.1.
- 3-Phospho-D-glyceroyl phosphate + ADP <-> 3-Phospho-D-glycerate + ATP in the cytosol. Phosphoglycerate kinase, encoded by WP_054358344.1.
- 3-Phospho-D-glycerate <-> D-Glycerate 2-phosphate in the cytosol. Phosphoglycerate mutase (EC 5.4.2.12), encoded by WP_054358203.1.
- L-Glutamate + N-Succinyl-2-L-amino-6-oxoheptanedioate -> 2-Oxoglutarate + N-Succinyl-LL-2,6-diaminoheptanedioate in the cytosol. Succinyldiaminopimelate transaminase (EC 2.6.1.17), encoded by WP_054358666.1.